# Cell cycle organisation > cell cycle control > cyclin-dependent regulation > cyclin activities > cyclin (CYCB)

Organism: Chenopodium quinoa
Source: MapMan bin assignment (PLAZA 5.0)

Genes assigned to this bin (10):
LOC110710593, LOC110736332, LOC110694687, LOC110719786, LOC110699022, LOC110711714, LOC110724857, AUR62040867, LOC110688654, LOC110701006

Identifier: 13.1.1.1.2
Parent bin: Cell cycle organisation > cell cycle control > cyclin-dependent regulation > cyclin activities
